# Endocytosis - Cordyceps militaris
KEGG pathway cmt04144
Organism: Cordyceps militaris (Eukaryotes > Fungi > Ascomycetes > Sordariomycetes)
Genes are placed on KEGG's reference pathway by orthology. The organism may not use every step.
Class: Cellular Processes > Transport and catabolism

## Interactions and regulation (reference wiring, genes placed by orthology)
  CCM_08617 [CHMP5] binds CCM_00460 [VPS4].
  CCM_00460 [VPS4] binds CCM_02849 [VTA1].
  CCM_00424 [CHMP7] binds CCM_03705 [CHMP4A_B].
  CCM_03705 [CHMP4A_B] binds CCM_02111 [PDCD6IP].
  CCM_08659 [CHMP1] binds the complex of CCM_00460 [VPS4] + CCM_02849 [VTA1] and CCM_09451 [CHMP2A].
  CCM_05070 [HGS] binds CCM_04484 [STAM].

## Genes
  CCM_09667: ADP-ribosylation factor 6 [K07941]
  CCM_01361: phosphatidylinositol-4-phosphate 5-kinase its3 [K00889; EC 2.7.1.68]
  CCM_00524: phospholipase D1 [K01115; EC 3.1.4.4]
  CCM_04322: phospholipase D [K01115; EC 3.1.4.4]
  CCM_02988: phospholipase PldA, putative [K01115; EC 3.1.4.4]
  CCM_07275: clathrin heavy chain [K04646]
  CCM_04791: AP-2 adaptor complex subunit alpha, putative [K11824]
  CCM_04095: AP-2 complex subunit beta [K11825]
  CCM_08987: AP-2 complex subunit mu-1 [K11826]
  CCM_08124: Amphiphysin-like protein [K12562]
  CCM_04479: Epsin-like protein ent1/2 [K12471]
  CCM_00125: epsin-3 [K12471]
  CCM_09202: EF hand domain protein [K12472]
  CCM_07346: hypothetical protein [K19366]
  CCM_01092: ubiquitin ligase (Nedd4/Rsp5p) [K10591; EC 2.3.2.26]
  CCM_08969: TRAF-like signal transducer, putative [K03175; EC 2.3.2.27]
  CCM_06541: WASP-like pretein las17p [K23612]
  CCM_09669: actin-related protein 2 [K17260]
  CCM_02483: actin-like protein 3 [K18584]
  CCM_09185: actin related protein 2/3 complex subunit [K05757]
  CCM_02229: ARP2/3 complex 34 kDa subunit [K05758]
  CCM_09049: ARP2/3 complex 21 kDa subunit [K05756]
  CCM_06488: ARP2/3 complex 20 kDa subunit [K05755]
  CCM_04789: Arp2/3 complex subunit Arc16, putative [K05754]
  CCM_05489: heat shock protein 70 [K03283]
  CCM_04804: heat shock 70 kDa protein [K03283]
  CCM_06919: F-actin capping protein beta subunit [K10365]
  CCM_08927: retrograde transporter [K18467]
  CCM_06824: vacuolar protein sorting 26 [K18466]
  CCM_00630: vacuolar sorting protein 35 [K18468]
  CCM_06551: sorting nexin-3 [K17918]
  CCM_05071: ubiquitin carboxyl-terminal hydrolase 2 [K11839; EC 3.4.19.12]
  CCM_00458: endosome-associated ubiquitin isopeptidase (AmsH), putative [K11866; EC 3.4.19.12]
  CCM_07750: Ras-related protein Rab7 [K07897; EC 3.6.5.2]
  CCM_05070: vacuolar sorting-associated protein (Vps27), putative [K12182]
  CCM_04484: SH3 domain protein [K04705]
  CCM_06753: tumor susceptibility protein [K12183]
  CCM_07598: vacuolar protein sorting-associated protein Vps28 [K12184]
  CCM_09464: ELL complex subunit Eap30, putative [K12188]
  CCM_07214: vacuolar protein-sorting-associated protein 36 [K12190]
  CCM_02450: SNF7 family protein [K12195]
  CCM_03705: vacuolar sorting protein 32 [K12194]
  CCM_08544: charged multivesicular body protein 3 [K12193]
  CCM_09451: SNF7 family protein [K12191]
  CCM_00424: Snf7 [K15053]
  CCM_00460: vacuolar protein sorting-associated protein VPS4 [K12196]
  CCM_02849: hypothetical protein [K12199]
  CCM_08659: vacuolar protein-sorting-associated protein 46 [K12197]
  CCM_08617: Snf7 protein [K12198]
  CCM_05356: hypothetical protein [K19476]
  CCM_02111: pH-response regulator protein palA/RIM20 [K12200]
  CCM_07835: Vps5-like protein [K17917]
  CCM_04768: Rho GTPase Rho4, putative [K04513]
  CCM_01759: GTP-binding protein rho1, putative [K04513]
  CCM_04114: Rab5-like protein ypt5 [K07888, K07889]
  CCM_07528: Rab5-like protein ypt51 [K07889]
  CCM_04649: vacuolar segregation protein (Pep7), putative [K12481]
  CCM_04989: vacuolar targeting protein Atg24 [K17919]
  CCM_07176: GTP-binding protein SAS1 [K07901]
  CCM_06707: Ras GTPase Rab11, putative [K07904]
  CCM_05365: kinesin heavy chain [K10396; EC 5.6.1.3]
  CCM_00979: Cell division control protein 42 [K04393]
  CCM_05109: stromal membrane-associated protein [K12486]
  CCM_01420: ARF GTPase activator [K12488]
  CCM_04130: zinc finger protein gcs1 [K12492]
  CCM_04030: GTPase-activating protein [K12493]
  CCM_05681: guanyl-nucleotide exchange factor (Sec7), putative [K18442]
  CCM_00388: cytohesin-2 [K18443]
  CCM_05891: ADP-ribosylation factor [K07937]
